Glycogen biosynthesis in Pneumocystis wakefieldiae

Class: Glycan biosynthesis. Proteins placed by automatic annotation (unreviewed entries).

Member: glycogen(starch) synthase (EC 2.4.1.11). Genes: MERGE_000613 (A0A899G4I1)
  [(1->4)-alpha-D-glucosyl](n) + UDP-alpha-D-glucose = [(1->4)-alpha-D-glucosyl](n+1) + UDP + H(+) [RHEA:18549]
Other members. Genes: MERGE_001974 (A0A899FXB7)
